# Cell division > meiotic recombination > meiotic crossover > class I interference-sensitive crossover pathway > MutL-gamma endonuclease heterodimer

Organism: Arabidopsis thaliana
Source: MapMan bin assignment (MapMan store resource 532)

Cell division > meiotic recombination > meiotic crossover > class I interference-sensitive crossover pathway > MutL-gamma endonuclease heterodimer > component MLH1 (1):
- MLH1 (MUTL-homologue 1)

Cell division > meiotic recombination > meiotic crossover > class I interference-sensitive crossover pathway > MutL-gamma endonuclease heterodimer > component MLH3 (1):
MLH3

Identifier: 13.3.5.1.2
Parent bin: Cell division > meiotic recombination > meiotic crossover > class I interference-sensitive crossover pathway
Child terms with annotated genes: Cell division > meiotic recombination > meiotic crossover > class I interference-sensitive crossover pathway > MutL-gamma endonuclease heterodimer > component MLH1 (1); Cell division > meiotic recombination > meiotic crossover > class I interference-sensitive crossover pathway > MutL-gamma endonuclease heterodimer > component MLH3 (1)
